Organism: Trogon melanurus. Proteins placed by automatic annotation (unreviewed entries).

Sub-pathway: N-acetyl-alpha-D-glucosamine 1-phosphate from alpha-D-glucosamine 6-phosphate (route I)
Step 1 of 2: glucosamine-phosphate N-acetyltransferase (EC 2.3.1.4). Genes: Gnpnat1 (TROMEL_R14250, A0A7L0EAF8)
  D-glucosamine 6-phosphate + acetyl-CoA = N-acetyl-D-glucosamine 6-phosphate + CoA + H(+) [RHEA:10292]
Step 2 of 2: phosphoacetylglucosamine mutase (EC 5.4.2.3). Genes: Pgm3 (TROMEL_R11312, A0A7L0E8F2)
  N-acetyl-alpha-D-glucosamine 1-phosphate = N-acetyl-D-glucosamine 6-phosphate [RHEA:23804]

Sub-pathway: alpha-D-glucosamine 6-phosphate from D-fructose 6-phosphate
Step 1 of 1: glutamine--fructose-6-phosphate transaminase (isomerizing) (EC 2.6.1.16). Genes: Gfpt2 (TROMEL_R08847, A0A7L0DTX7), Gfpt1 (TROMEL_R07635, A0A7L0EEB7)
  D-fructose 6-phosphate + L-glutamine = D-glucosamine 6-phosphate + L-glutamate [RHEA:13237]

Pathway: UDP-N-acetyl-alpha-D-glucosamine biosynthesis (nucleotide-sugar biosynthesis) in Trogon melanurus.
